GSMUA_Achr5G14410_001 targets
Musa acuminata, PlantRegMap

Method: promoter scan with the factor's binding motif, no further support

Genes with the motif in their promoter (112):
GSMUA_Achr5G23080_001, GSMUA_Achr7G01310_001, GSMUA_AchrUn_randomG17820_001, GSMUA_Achr1G14090_001, GSMUA_Achr3G30550_001, GSMUA_Achr4G18900_001, GSMUA_Achr11G04750_001, GSMUA_Achr5G15080_001, GSMUA_Achr4G05670_001, GSMUA_Achr7G27540_001, GSMUA_Achr8G09330_001, GSMUA_Achr8G20120_001, GSMUA_Achr1G20340_001, GSMUA_Achr11G11340_001, GSMUA_Achr6G18580_001, GSMUA_Achr8G03100_001, GSMUA_Achr10G30450_001, GSMUA_Achr7G21420_001, GSMUA_Achr4G18130_001, GSMUA_AchrUn_randomG03000_001, GSMUA_AchrUn_randomG15070_001, GSMUA_AchrUn_randomG18790_001, GSMUA_Achr8G04160_001, GSMUA_AchrUn_randomG27882_001, GSMUA_Achr9G01310_001,
GSMUA_Achr9G26490_001, GSMUA_Achr5G22850_001, GSMUA_Achr11G10410_001, GSMUA_Achr7G00500_001, GSMUA_Achr10G22530_001, GSMUA_Achr8G32650_001, GSMUA_Achr4G03030_001, GSMUA_Achr7G19890_001, GSMUA_Achr6G15370_001, GSMUA_Achr11G15490_001, GSMUA_AchrUn_randomG15870_001, GSMUA_Achr9G21710_001, GSMUA_AchrUn_randomG19030_001, GSMUA_Achr8G20160_001, GSMUA_Achr6G00890_001, GSMUA_Achr4G22370_001, GSMUA_Achr11G17660_001, GSMUA_Achr4G18820_001, GSMUA_Achr8G03110_001, GSMUA_Achr6G04200_001, GSMUA_AchrUn_randomG11100_001, GSMUA_Achr11G17880_001, GSMUA_Achr10G01360_001, GSMUA_Achr3G00330_001, GSMUA_AchrUn_randomG18160_001,
GSMUA_AchrUn_randomG11000_001, GSMUA_Achr2G12360_001, GSMUA_Achr3G26400_001, GSMUA_AchrUn_randomG11090_001, GSMUA_Achr11G06510_001, GSMUA_Achr8G02760_001, GSMUA_Achr7G01500_001, GSMUA_Achr4G32150_001, GSMUA_Achr9G14500_001, GSMUA_Achr9G30530_001, GSMUA_Achr8G16230_001, GSMUA_Achr7G17520_001, GSMUA_Achr2G01280_001, GSMUA_Achr3G03830_001, GSMUA_Achr6G05440_001, GSMUA_Achr8G29530_001, GSMUA_Achr10G01940_001, GSMUA_Achr2G07200_001, GSMUA_Achr4G19270_001, GSMUA_Achr5G04680_001, GSMUA_Achr7G08920_001, GSMUA_Achr7G13180_001, GSMUA_Achr1G06840_001, GSMUA_Achr9G30780_001, GSMUA_Achr1G28170_001,
GSMUA_Achr5G07110_001, GSMUA_Achr9G04380_001, GSMUA_Achr2G21850_001, GSMUA_Achr3G27170_001, GSMUA_Achr10G17500_001, GSMUA_Achr11G09280_001, GSMUA_Achr10G07280_001, GSMUA_Achr9G21600_001, GSMUA_Achr10G14530_001, GSMUA_Achr2G16810_001, GSMUA_Achr11G18630_001, GSMUA_Achr5G13920_001, GSMUA_Achr8G25090_001, GSMUA_Achr9G23770_001, GSMUA_Achr1G23830_001, GSMUA_Achr4G09730_001, GSMUA_AchrUn_randomG13080_001, GSMUA_AchrUn_randomG10960_001, GSMUA_Achr8G31700_001, GSMUA_Achr3G31590_001, GSMUA_Achr7G20140_001, GSMUA_Achr10G11590_001, GSMUA_Achr1G03040_001, GSMUA_Achr9G30560_001, GSMUA_Achr4G07370_001,
GSMUA_Achr11G11350_001, GSMUA_Achr7G07080_001, GSMUA_Achr4G04240_001, GSMUA_Achr5G16710_001, GSMUA_Achr7G23120_001, GSMUA_Achr5G21890_001, GSMUA_Achr8G00710_001, GSMUA_Achr4G03640_001, GSMUA_Achr8G12630_001, GSMUA_AchrUn_randomG19560_001, GSMUA_Achr9G02970_001, GSMUA_Achr8G26680_001
